Urea cycle in Verticillium alfalfae VaMs.102

Class: Nitrogen metabolism. Proteins placed by automatic annotation (unreviewed entries).

Sub-pathway: L-ornithine and urea from L-arginine
Step 1 of 1: arginase (EC 3.5.3.1). Genes: VDBG_03244 (C9SDI3)
  L-arginine + H2O = urea + L-ornithine [RHEA:20569]
